UMP biosynthesis via salvage pathway in Arcobacter acticola

Class: Pyrimidine metabolism. Proteins placed by automatic annotation (unreviewed entries).

Sub-pathway: UMP from uracil
Step 1 of 1: uracil phosphoribosyltransferase (EC 2.4.2.9). Genes: upp (AACT_1103, A0A6M8EUY5)
  UMP + diphosphate = 5-phospho-alpha-D-ribose 1-diphosphate + uracil [RHEA:13017]
